Proteasomal Pup-dependent pathway in Saccharomonospora cyanea NA-134

Class: Protein degradation. Proteins placed by automatic annotation (unreviewed entries).

Other members. Genes: pafA (SaccyDRAFT_2922, H5XID7), pup (SaccyDRAFT_2927, H5XID9), prcA (SaccyDRAFT_2925, H5XIE4), prcB (SaccyDRAFT_2926, H5XIE5)
